Transport, extracellular in Corynebacterium urealyticum DSM 7109
Subsystem of EMBL GEMs Corynebacterium urealyticum DSM 7109, a genome-scale metabolic model of Corynebacterium urealyticum DSM 7109. It holds 37 reactions and 19 genes.
The model file names no subsystems; reactions are grouped by the subsystem or pathway that their identifiers have in BiGG, VMH, KEGG or MetaCyc, so a group may be only a fragment of its pathway.

reaction | equation | compartment | EC | gene rule | PMID
ABUTt2r: 4 aminobutyrate reversible transport in via proton symport | 4-Aminobutanoate [extracellular space] + H+ [extracellular space] <=> 4-Aminobutanoate [cytosol] + H+ [cytosol] | several | - | CKV82_RS00460 | -
ACALDt: Acetaldehyde reversible transport | Acetaldehyde [extracellular space] <=> Acetaldehyde [cytosol] | several | - | none (spontaneous) | -
ALAt2r: L alanine reversible transport via proton symport | L-Alanine [extracellular space] + H+ [extracellular space] <=> L-Alanine [cytosol] + H+ [cytosol] | several | - | CKV82_RS01105 or CKV82_RS04680 | -
ALAt4: Alanine-Sodium symporter | L-Alanine [extracellular space] + Sodium [extracellular space] => L-Alanine [cytosol] + Sodium [cytosol] | several | - | CKV82_RS04680 | -
ARGt2r: L arganine reversible transport via proton symport | L-Arginine [extracellular space] + H+ [extracellular space] => L-Arginine [cytosol] + H+ [cytosol] | several | - | CKV82_RS06775 | -
ASPt2_3: L-asparate transport via proton symport (3 H) | L-Aspartate [extracellular space] + 3 H+ [extracellular space] => L-Aspartate [cytosol] + 3 H+ [cytosol] | several | - | CKV82_RS04690 | -
CHLt2: Choline transport via proton symport | Choline [extracellular space] + H+ [extracellular space] <=> Choline [cytosol] + H+ [cytosol] | several | - | betT | -
CO2t: CO2 transporter via diffusion | CO2 [extracellular space] <=> CO2 [cytosol] | several | - | none (spontaneous) | -
DAPabc: M-diaminopimelic acid ABC transport | ATP [cytosol] + H2O [cytosol] + Meso-2,6-Diaminoheptanedioate [extracellular space] => Meso-2,6-Diaminoheptanedioate [cytosol] + ADP [cytosol] + H+ [cytosol] + Phosphate [cytosol] | several | - | - | -
DRIBabc: Deoxyribose transport via ABC system | ATP [cytosol] + H2O [cytosol] + Deoxyribose [extracellular space] => ADP [cytosol] + H+ [cytosol] + Phosphate [cytosol] + Deoxyribose [cytosol] | several | - | - | -
ETHAt: Ethanolamine transport via diffusion  extracellular | Ethanolamine [extracellular space] <=> Ethanolamine [cytosol] | several | - | - | -
FORt: Formate transport via diffusion | Formate [extracellular space] <=> Formate [cytosol] | several | - | - | -
FUMt2_3: Fumarate transport via proton symport (3 H) | Fumarate [extracellular space] + 3 H+ [extracellular space] => Fumarate [cytosol] + 3 H+ [cytosol] | several | - | CKV82_RS04690 | -
GLYALDt: Glyceraldehyde facilitated diffusion | D-Glyceraldehyde [extracellular space] <=> D-Glyceraldehyde [cytosol] | several | - | - | -
GLYCLTt2r: Glycolate transport via proton symport, reversible | Glycolate [extracellular space] + H+ [extracellular space] <=> Glycolate [cytosol] + H+ [cytosol] | several | - | - | -
GLYt2r: Glycine reversible transport via proton symport | Glycine [extracellular space] + H+ [extracellular space] <=> Glycine [cytosol] + H+ [cytosol] | several | - | CKV82_RS04680 | -
GUAt2r: Guanine reversible transport via proton symport | Guanine [extracellular space] + H+ [extracellular space] => Guanine [cytosol] + H+ [cytosol] | several | - | CKV82_RS05015 | -
H2Ot: H2O transport via diffusion | H2O [extracellular space] <=> H2O [cytosol] | several | - | none (spontaneous) | -
H2St | Hydrogen sulfide [extracellular space] <=> Hydrogen sulfide [cytosol] | several | - | none (spontaneous) | -
HXANt2r: Hypoxanthine reversible transport via proton symport | H+ [extracellular space] + Hypoxanthine [extracellular space] => H+ [cytosol] + Hypoxanthine [cytosol] | several | - | CKV82_RS05015 | -
IDONt2r: L-idonate transport via proton symport, reversible | H+ [extracellular space] + L-Idonate [extracellular space] <=> H+ [cytosol] + L-Idonate [cytosol] | several | 3.6.3 | CKV82_RS05990 | -
Kt2r: Potassium reversible transport  via proton symport | H+ [extracellular space] + Potassium [extracellular space] => H+ [cytosol] + Potassium [cytosol] | several | - | WP_012360305.1 or CKV82_RS02585 or CKV82_RS06810 | -
L_LACt2r: L lactate reversible transport via proton symport | H+ [extracellular space] + L-Lactate [extracellular space] <=> H+ [cytosol] + L-Lactate [cytosol] | several | - | - | -
MALt2_3: Malate transport via proton symport (3 H) | 3 H+ [extracellular space] + L-Malate [extracellular space] => 3 H+ [cytosol] + L-Malate [cytosol] | several | - | CKV82_RS04690 | -
NAt3_1: Sodium proton antiporter  HNA is 11 | Sodium [cytosol] + H+ [extracellular space] => H+ [cytosol] + Sodium [extracellular space] | several | - | CKV82_RS06645 or CKV82_RS06650 or CKV82_RS06655 | -
NH4t: Ammonia reversible transport | Ammonium [extracellular space] <=> Ammonium [cytosol] | several | - | WP_012360044.1 (can also be spontaneous) | -
NOt: NO transport (diffusion) | Nitric oxide [extracellular space] <=> Nitric oxide [cytosol] | several | - | - | -
O2t: O2 transport  diffusion | O2 [extracellular space] <=> O2 [cytosol] | several | - | none (spontaneous) | -
PIt2r: Phosphate reversible transport via symport | H+ [extracellular space] + Phosphate [extracellular space] <=> H+ [cytosol] + Phosphate [cytosol] | several | - | WP_050816673.1 | -
PNTOt2: Pantothenate reversible transport via proton symport | H+ [extracellular space] + (R)-Pantothenate [extracellular space] <=> H+ [cytosol] + (R)-Pantothenate [cytosol] | several | - | CKV82_RS04820 | -
PROt2r: L proline reversible transport via proton symport | H+ [extracellular space] + L-Proline [extracellular space] <=> H+ [cytosol] + L-Proline [cytosol] | several | - | putP | -
PROt4: Na+/Proline-L symporter | Sodium [extracellular space] + L-Proline [extracellular space] => Sodium [cytosol] + L-Proline [cytosol] | several | - | putP | -
PTRCt2: Putrescine transport in via proton symport, reversible | H+ [extracellular space] + Putrescine [extracellular space] => H+ [cytosol] + Putrescine [cytosol] | several | - | - | -
SPMDt3: Spermidine transport out via proton antiport | Spermidine [cytosol] + H+ [extracellular space] => H+ [cytosol] + Spermidine [extracellular space] | several | - | CKV82_RS09150 | -
SUCCt2_3: Succintate transport via proton symport (3 H) | 3 H+ [extracellular space] + Succinate [extracellular space] => 3 H+ [cytosol] + Succinate [cytosol] | several | - | CKV82_RS04690 | -
UREAt: Urea transport via facilitate diffusion | Urea [extracellular space] <=> Urea [cytosol] | several | - | - | -
URIt2: Uridine transport in via proton symport | H+ [extracellular space] + Uridine [extracellular space] => H+ [cytosol] + Uridine [cytosol] | several | - | - | -